Lipoprotein biosynthesis (diacylglyceryl transfer) in Microbacterium lacticum

Class: Protein modification. Proteins placed by automatic annotation (unreviewed entries).

Member: phosphatidylglycerol--prolipoprotein diacylglyceryl transferase (EC 2.5.1.145). Genes: lgt (FHX68_0695, A0A4Y3UIH9)
  L-cysteinyl-[prolipoprotein] + a 1,2-diacyl-sn-glycero-3-phospho-(1'-sn-glycerol) = an S-1,2-diacyl-sn-glyceryl-L-cysteinyl-[prolipoprotein] + sn-glycerol 1-phosphate + H(+) [RHEA:56712]
